Organism: Drosophila melanogaster

Inferred computationally, by protein orthology, from the curated human pathway; names of forms and residue numbers follow that pathway's proteins.

Steps, following the curated links (steps without a link are placed after those that make their inputs):

(1) RAD18:UBE2B or RBX1:CUL4:DDB1:DTL ubiquitin ligase complex binds PCNA:POLD,POLE:RPA:RFC associated with damaged dsDNA
Equation: PCNA:POLD,POLE:RPA:RFC:Damaged DNA Template + RBX1:CUL4:DDB1:DTL => RAD18:UBE2B,RBX1:CUL4:DDB1:DTL:PCNA:POLD,POLE:RPA:RFC:Damaged DNA Template
Compartment: nucleoplasm
Where:
  PCNA:POLD,POLE:RPA:RFC:Damaged DNA Template = complex of PCNA:POLD,POLE:RPA:RFC, Ghost homologue of Damaged DNA Template
  PCNA:POLD,POLE:RPA:RFC = complex of POLD,POLE, RPA heterotrimer, RFC Heteropentamer, PCNA homotrimer
  POLD,POLE = any of DNA polymerase epsilon
  DNA polymerase epsilon = complex of Chrac-14, POLE4, POLE2, POLE (PolE1)
  RPA heterotrimer = complex of RPA2(1-270), Ghost homologue of RPA1, RPA3
  RFC Heteropentamer = complex of RFC2 (RfC4), RFC1 (Gnf1), RfC3, RFC4 (CG8142), RfC38
  PCNA homotrimer = complex of 3 PCNA
  RBX1:CUL4:DDB1:DTL = complex of Cul4, l(2)dtl, RBX1 (Roc1a), pic
  RAD18:UBE2B,RBX1:CUL4:DDB1:DTL:PCNA:POLD,POLE:RPA:RFC:Damaged DNA Template = complex of PCNA:POLD,POLE:RPA:RFC:Damaged DNA Template, RBX1:CUL4:DDB1:DTL
References, PMID: 12226657, 18342608, 17720710, 20129063
Leads to: step 2

(2) RAD18:UBE2B or RBX1:CUL4:DDB1:DTL monoubiquitinates PCNA
Equation: RAD18:UBE2B,RBX1:CUL4:DDB1:DTL:PCNA:POLD,POLE:RPA:RFC:Damaged DNA Template + Ubiquitin => MonoUb:K164-PCNA:RPA:RFC:Damaged DNA Template + POLD,POLE + RBX1:CUL4:DDB1:DTL
Compartment: nucleoplasm
Enzyme or catalyst: RAD18:UBE2B,RBX1:CUL4:DDB1:DTL:PCNA:POLD,POLE:RPA:RFC:Damaged DNA Template, ubiquitin-protein transferase activity (EC 6.3.2.19)
Where:
  Ubiquitin = any of RpL40(1-76), Ubi-p5E(1-76), UBI-P63E 1, UBI-P63E 2, UBI-P63E 3, UBI-P63E 11 (RpS27A), RpS27A(77-152)
  MonoUb:K164-PCNA:RPA:RFC:Damaged DNA Template = complex of MonoUb:K164-PCNA:RPA:RFC, Ghost homologue of Damaged DNA Template
  MonoUb:K164-PCNA:RPA:RFC = complex of RPA heterotrimer, RFC Heteropentamer, MonoUb:K164-PCNA homotrimer
  MonoUb:K164-PCNA homotrimer = complex of 2 PCNA, MonoUb:K164-PCNA
  MonoUb:K164-PCNA = complex of MonoUb-K164-PCNA, Ubiquitin
  MonoUb-K164-PCNA: with ubiquitinylated lysine at 164
References, PMID: 23000965, 12226657, 24768535, 15916957, 20129063
Leads to: step 3
Leads on, in another pathway, to: POLI simultaneously binds REV1 and monoUb:K164-PCNA at damaged DNA; Binding of Pol eta to lesioned DNA template; REV1 binds AP-dsDNA

(3) USP1:WDR48 binds monoUb:K164-PCNA
Equation: MonoUb:K164-PCNA:RPA:RFC:Damaged DNA Template + USP1:WDR48 => MonoUb:K164-PCNA:RPA:RFC:USP1:WDR48:Damaged DNA Template
Compartment: nucleoplasm
Where:
  USP1:WDR48 = complex of Uaf1 (CG9062), USP1
  MonoUb:K164-PCNA:RPA:RFC:USP1:WDR48:Damaged DNA Template = complex of MonoUb:K164-PCNA:RPA:RFC:Damaged DNA Template, USP1:WDR48
References, PMID: 16531995
Leads to: step 4

(4) USP1:WDR48 deubiquitinates monoUb:K164-PCNA
Equation: MonoUb:K164-PCNA:RPA:RFC:USP1:WDR48:Damaged DNA Template => PCNA:RPA:RFC:Damaged DNA Template + Ubiquitin + USP1:WDR48
Compartment: nucleoplasm
Enzyme or catalyst: MonoUb:K164-PCNA:RPA:RFC:USP1:WDR48:Damaged DNA Template, cysteine-type deubiquitinase activity (active unit: USP1:WDR48) (EC 3.4.19.12)
Where:
  PCNA:RPA:RFC:Damaged DNA Template = complex of RPA heterotrimer, RFC Heteropentamer, PCNA homotrimer, Ghost homologue of Damaged DNA Template
References, PMID: 16531995

(5) USP1 autocleavage
Equation: USP1:WDR48 => USP1(672-785) + Uaf1 (CG9062) + USP1(1-671)
Compartment: nucleoplasm
Enzyme or catalyst: USP1:WDR48, peptidase activity (active unit: USP1) (EC 3.4)
References, PMID: 16531995

Members (22): CG8142, CG9062, Chrac-14, Cul4, Gnf1, PCNA, PolE1, PolE2, PolE4, RPA2, RPA3, RfC3, RfC38, RfC4, Roc1a, RpL40, RpS27A, Ubi-p5E, Ubi-p63E, Usp1, l(2)dtl, pic

Name of the pathway: Recognition of DNA damage by PCNA-containing replication complex
Reactome R-DME-110314; GO: positive regulation of error-prone translesion synthesis (GO:1904333)

Part of: DNA Damage Bypass

References, PMID: 12226657, 15916957